RNA degradation - Candidatus Thiothrix anitrata
KEGG pathway tani03018
Organism: Candidatus Thiothrix anitrata (Prokaryotes > Bacteria > other Gammaproteobacteria > Thiothrix)
Genes are placed on KEGG's reference pathway by orthology. The organism may not use every step.
Class: Genetic Information Processing > Folding, sorting and degradation

[Genes]
J8380_00330: RNA pyrophosphohydrolase [K08311; EC 3.6.1.-]
J8380_16995: Rne/Rng family ribonuclease [K08300; EC 3.1.26.12]
J8380_16625: DEAD/DEAH box helicase [K03732; EC 5.6.2.7]
eno (J8380_11380): phosphopyruvate hydratase [K01689; EC 4.2.1.11]
pnp (J8380_16185): polyribonucleotide nucleotidyltransferase [K00962; EC 2.7.7.8]
J8380_13345: DEAD/DEAH box helicase [K11927; EC 5.6.2.7]
rnr (J8380_15740): ribonuclease R [K12573; EC 3.1.13.1]
J8380_15585: DEAD/DEAH box helicase [K05592; EC 5.6.2.7]
J8380_15615: DEAD/DEAH box helicase [K05592; EC 5.6.2.7]
recQ (J8380_00030): DNA helicase RecQ [K03654; EC 5.6.2.4]
rho (J8380_07850): transcription termination factor Rho [K03628]
J8380_12720: hypothetical protein [K04043]
dnaK (J8380_16290): molecular chaperone DnaK [K04043]
hfq (J8380_07860): RNA chaperone Hfq [K03666]
ppk1 (J8380_16105): polyphosphate kinase 1 [K00937; EC 2.7.4.1]
ppk2 (J8380_07120): polyphosphate kinase 2 [K22468; EC 2.7.4.34]
pcnB (J8380_14460): polynucleotide adenylyltransferase PcnB [K00970; EC 2.7.7.19]
